# Inositol phosphate metabolism - Mycobacterium simiae
KEGG pathway msim00562
Organism: Mycobacterium simiae (Prokaryotes > Bacteria > Actinomycetota > Mycobacterium)
Genes are placed on KEGG's reference pathway by orthology. The organism may not use every step.
Class: Metabolism > Carbohydrate metabolism

[Reactions]
- 1D-myo-Inositol 3-phosphate => myo-Inositol. 1D-myo-Inositol 3-phosphate + H2O <=> myo-Inositol + Orthophosphate (R01187, EC 3.1.3.25). Catalysed by myo-inositol-1(or 4)-monophosphatase: impA (MSIM_00960), suhB (MSIM_04980), MSIM_24190.
- Inositol 1-phosphate => myo-Inositol. Inositol 1-phosphate + H2O <=> myo-Inositol + Orthophosphate (R01185, EC 3.1.3.25). Catalysed by myo-inositol-1(or 4)-monophosphatase: impA, suhB, MSIM_24190.
- 3-Oxopropanoate => Acetyl-CoA. 3-Oxopropanoate + CoA + NAD+ <=> Acetyl-CoA + CO2 + NADH + H+ (R00705, EC 1.2.1.18, 1.2.1.27). Catalysed by malonate-semialdehyde dehydrogenase (acetylating) / methylmalonate-semialdehyde dehydrogenase: mmsA (MSIM_15430).
- 3-Oxopropanoate => Acetyl-CoA. 3-Oxopropanoate + CoA + NADP+ <=> Acetyl-CoA + CO2 + NADPH + H+ (R00706, EC 1.2.1.18). Catalysed by malonate-semialdehyde dehydrogenase (acetylating) / methylmalonate-semialdehyde dehydrogenase: mmsA.
- Glycerone phosphate => D-Glyceraldehyde 3-phosphate. D-Glyceraldehyde 3-phosphate <=> Glycerone phosphate (R01015, EC 5.3.1.1). Catalysed by triosephosphate isomerase (TIM): tpiA (MSIM_02390).
- 1D-myo-Inositol 3-phosphate => 1-Phosphatidyl-1D-myo-inositol 3-phosphate. 1D-myo-Inositol 3-phosphate + CDP-diacylglycerol <=> 1-Phosphatidyl-1D-myo-inositol 3-phosphate + CMP (R13328, EC 2.7.8.-). Catalysed by phosphatidylinositol phosphate synthase: pgsA1 (MSIM_04170).
- myo-Inositol 4-phosphate => myo-Inositol. myo-Inositol 4-phosphate + H2O <=> myo-Inositol + Orthophosphate (R01186, EC 3.1.3.25). Catalysed by myo-inositol-1(or 4)-monophosphatase: impA, suhB, MSIM_24190.
- D-Glucose 6-phosphate <=> 1D-myo-Inositol 3-phosphate (R07324, EC 5.5.1.4). Catalysed by myo-inositol-1-phosphate synthase: MSIM_24360.

[Other genes on the map]
- MSIM_13880: acid phosphatase [K21302; EC 3.1.3.64]
